Tetrahydrofolate interconversion in Sphingobacterium paramultivorum

Class: One-carbon metabolism. Proteins placed by automatic annotation (unreviewed entries).

Member: glycine hydroxymethyltransferase (EC 2.1.2.1). Genes: glyA (HS960_16545, A0A7G5E588)
  (6R)-5,10-methylene-5,6,7,8-tetrahydrofolate + glycine + H2O = (6S)-5,6,7,8-tetrahydrofolate + L-serine [RHEA:15481]
Member: methylenetetrahydrofolate reductase (NADH) (EC 1.5.1.54); methylenetetrahydrofolate reductase [NAD(P)H] (EC 1.5.1.20). Genes: HS960_22420 (A0A7G5E8B6)
  (6S)-5-methyl-5,6,7,8-tetrahydrofolate + NAD(+) = (6R)-5,10-methylene-5,6,7,8-tetrahydrofolate + NADH + H(+) [RHEA:19821]
Member: methenyltetrahydrofolate cyclohydrolase (EC 3.5.4.9); methylenetetrahydrofolate dehydrogenase (NADP(+)) (EC 1.5.1.5). Genes: folD (HS960_24980, A0A7G5E9M4)
  (6R)-5,10-methenyltetrahydrofolate + H2O = (6R)-10-formyltetrahydrofolate + H(+) [RHEA:23700]
  (6R)-5,10-methylene-5,6,7,8-tetrahydrofolate + NADP(+) = (6R)-5,10-methenyltetrahydrofolate + NADPH [RHEA:22812]
